One subsystem of 441162.11 (emmamglass/ProbioticsAndWomensHealth), a genome-scale metabolic model of Burkholderia oklahomensis C6786: 3 reactions and 3 genes.
The model file names no subsystems; reactions are grouped by the subsystem or pathway that their identifiers have in BiGG, VMH, KEGG or MetaCyc, so a group may be only a fragment of its pathway.

- Descarbamoylnovobiocin + Carbamoylphosphate <-> Novobiocin + Phosphate in the cytosol. rxn04588 (EC 2.1.3.12), encoded by ag:AAF67507.
- 3-Dimethylallyl-4-hydroxyphenylpyruvate + O2 -> 3-Dimethylallyl-4-hydroxymandelic acid + CO2 in the cytosol. rxn04579 (EC 1.13.11.83), encoded by ag:AAN65240 or ag:AAF67511.
- O2 + 3-Dimethylallyl-4-hydroxymandelic acid -> 3-Dimethylallyl-4-hydroxybenzoate + H2O + CO2 in the cytosol. rxn07160 (EC 1.13.12.23), encoded by ag:AAN65240 or ag:AAF67511.

Subsystem: Novobiocin biosynthesis